# ELK1, c-FOS, c-JUN complex

Organism: Bos taurus

## Subunits
Proto-oncogene c-Fos (FOS, UniProt Q7YRP7). Nuclear phosphoprotein which forms a tight but non-covalently linked complex with the JUN/AP-1 transcription factor. On TGF-beta activation, forms a multimeric SMAD3/SMAD4/JUN/FOS complex, at the AP1/SMAD-binding site to regulate TGF-beta-mediated signaling. Has a critical function in regulating the development of cells destined to form and maintain the skeleton. It is thought to have an important role in signal transduction, cell proliferation and differentiation (By similarity). In growing cells, activates phospholipid synthesis, possibly by activating CDS1 and PI4K2A. This activity requires Tyr-dephosphorylation and association with the endoplasmic reticulum (By similarity).
Transcription factor AP-1 (JUN, UniProt O77627). Transcription factor that recognizes and binds to the enhancer heptamer motif 5'-TGA[CG]TCA-3'. Promotes activity of NR5A1 when phosphorylated by HIPK3 leading to increased steroidogenic gene expression upon cAMP signaling pathway stimulation. Involved in activated KRAS-mediated transcriptional activation of USP28 in colorectal cancer (CRC) cells. Binds to the USP28 promoter in colorectal cancer (CRC) cells.
ETS translocation variant 1 (ETV1, UniProt Q2KIC2). Transcriptional activator that binds to DNA sequences containing the consensus pentanucleotide 5'-CGGA[AT]-3'.

## Regulation
Mitogen-activated protein kinase 14 activates (+) ELK1, c-FOS, c-JUN complex